A KEGG organism pathway
Organism: Neisseria flavescens (Prokaryotes > Bacteria > Betaproteobacteria > Neisseria)
Genes are placed on KEGG's reference pathway by orthology. The organism may not use every step.

Genes
- FAH67_06055: RNA pyrophosphohydrolase [K08311; EC 3.6.1.-]
- FAH67_09180: Rne/Rng family ribonuclease [K08300; EC 3.1.26.12]
- FAH67_02670: phosphopyruvate hydratase [K01689; EC 4.2.1.11]
- pnp (FAH67_04640): polyribonucleotide nucleotidyltransferase [K00962; EC 2.7.7.8]
- FAH67_01455: DEAD/DEAH box helicase [K11927; EC 5.6.2.7]
- rnr (FAH67_04570): ribonuclease R [K12573; EC 3.1.13.1]
- recQ (FAH67_08550): DNA helicase RecQ [K03654; EC 5.6.2.4]
- rho (FAH67_07570): transcription termination factor Rho [K03628]
- dnaK (FAH67_06290): molecular chaperone DnaK [K04043]
- groL (FAH67_10850): chaperonin GroEL [K04077; EC 5.6.1.7]
- hfq (FAH67_01730): RNA chaperone Hfq [K03666]
- ppk1 (FAH67_09200): polyphosphate kinase 1 [K00937; EC 2.7.4.1]
- ppk2 (FAH67_08425): polyphosphate kinase 2 [K22468; EC 2.7.4.34]
- FAH67_03605: polynucleotide adenylyltransferase PcnB [K00970; EC 2.7.7.19]

The pathway described above: RNA degradation - Neisseria flavescens
KEGG pathway nfv03018
Class: Genetic Information Processing > Folding, sorting and degradation
